Clusters of the STRING functional association network
Organism: Emergencia timonensis
Each line gives the genes, then the name.

DW099_14605, DW099_01095, DW099_09720, DW099_09725, DW099_09730 -> Acyl-CoA dehydrogenase, middle domain, and Electron transfer flavoprotein, beta-subunit, conserved site
DW099_04435, DW099_04440, DW099_04445, DW099_04450, DW099_04455, DW099_04460 -> Mixed, incl. Thiolase, conserved site, and Electron transfer flavoprotein domain
DW099_12255, DW099_17375, DW099_14815, DW099_13000, DW099_04525, DW099_06925 -> 3-hydroxyacyl-CoA dehydrogenase, and Thiolase, active site
DW099_00365, DW099_00370, DW099_00375, DW099_00380, DW099_00385 -> Mixed, incl. Ascorbate and aldarate metabolism, and Electron transfer flavoprotein, beta-subunit, conserved site
buk, DW099_18545, buk-2, DW099_16875, GCA_900086585_01424, DW099_16540 -> Butyrate kinase, and Coenzyme A transferase
DW099_15295, DW099_15870, DW099_15910, DW099_10885, DW099_11595, DW099_13075, DW099_00275, DW099_03795, DW099_04960, DW099_05635, DW099_05725, ackA -> Mixed, incl. Alcohol dehydrogenase, iron-type/glycerol dehydrogenase GldA, and acetyl-CoA metabolic process
DW099_15910, DW099_11595, DW099_13075, DW099_00275, DW099_03795, DW099_05635 -> Alcohol dehydrogenase, iron-type/glycerol dehydrogenase GldA, and Aldehyde dehydrogenase family
GCA_900086585_02893, DW099_02935, buk-3, DW099_02945, DW099_02950 -> Mixed, incl. Alpha/beta hydrolase family, and Phosphate acetyl/butyryltransferase
DW099_17010, DW099_17005, DW099_17000, DW099_14035, DW099_01090, DW099_01290, DW099_01295 -> Mixed, incl. Cyclic nucleotide-monophosphate binding domain, and Methyltransferase domain
rpsD, rpsM, infA, rpsH, rpsZ, rpsJ -> Mixed, incl. Ribosomal protein S13-like, H2TH, and Initiation factor
DW099_00120, DW099_00125, DW099_00130, DW099_00135, DW099_00140 -> Mixed, incl. Lactate/malate dehydrogenase, N-terminal, and Nicotinate-nucleotide adenylyltransferase activity
DW099_15895, DW099_19165, rnfC, rnfD, DW099_18435, rnfE, rnfA, rnfB, DW099_18715, DW099_18720, DW099_18725, DW099_18730 -> Mixed, incl. Electron transport, and FMN-binding
rnfC, rnfD, DW099_18435, rnfE, rnfB -> Electron transport
pflA, pflB, DW099_10485, DW099_10490, DW099_10505, DW099_10510, DW099_10515, DW099_10520, GCA_900086585_00583, DW099_10525, DW099_10945, DW099_11130, DW099_11135, DW099_11470, DW099_11475, DW099_11480, DW099_11485, DW099_11495, DW099_11500, DW099_11505, DW099_11510, DW099_11520, DW099_11525, DW099_11530, DW099_17340, DW099_17335, DW099_17255, DW099_17250, DW099_17245, DW099_17240, DW099_17235, DW099_17180, DW099_17175, DW099_17150, DW099_17145, DW099_17140, DW099_17135, DW099_17125, DW099_17120, DW099_17110, proC-5, DW099_15235, DW099_15230, DW099_15225, DW099_00165, DW099_00170, DW099_04125, DW099_04130, DW099_04135, DW099_04140, DW099_04145 -> Mixed, incl. Glucose metabolic process, and Protein of unknown function DUF5058
pflA, pflB, DW099_10485, DW099_10490, DW099_10505, DW099_10510, DW099_10515, DW099_10520, GCA_900086585_00583, DW099_10525, DW099_10945, DW099_11130, DW099_11135, DW099_17340, DW099_17335, DW099_17255, DW099_17250, DW099_17245, DW099_17240, DW099_17235, DW099_17180, DW099_17175, DW099_17150, DW099_17145, DW099_17140, DW099_17135, DW099_17125, DW099_17120, DW099_17110, proC-5, DW099_15235, DW099_15230, DW099_15225, DW099_00165, DW099_00170, DW099_04125, DW099_04130, DW099_04135, DW099_04140, DW099_04145 -> Glucose metabolic process, and Short-chain dehydrogenase/reductase, conserved site
pflA, pflB, DW099_10485, DW099_10490, DW099_10505, DW099_10510, DW099_10515, DW099_10520, GCA_900086585_00583, DW099_10525, DW099_10945, DW099_11130, DW099_11135, DW099_17340, DW099_17335, DW099_17255, DW099_17250, DW099_17245, DW099_17240, DW099_17235, DW099_17180, DW099_17175, DW099_15235, DW099_15230, DW099_15225, DW099_00165, DW099_00170, DW099_04125, DW099_04130, DW099_04135, DW099_04140, DW099_04145 -> Glucose metabolic process, and Short-chain dehydrogenase/reductase, conserved site
pflA, pflB, DW099_10945, DW099_11130, DW099_11135, DW099_17340, DW099_17335, DW099_17255, DW099_17250, DW099_17245, DW099_17240, DW099_17235, DW099_17180, DW099_17175, DW099_15235, DW099_15230, DW099_15225, DW099_00165, DW099_00170, DW099_04125, DW099_04130, DW099_04135, DW099_04140, DW099_04145 -> Glucose metabolic process, and AraC-like ligand binding domain
pflA, pflB, DW099_10945, DW099_11130, DW099_11135, DW099_17340, DW099_17335, DW099_17255, DW099_17250, DW099_17245, DW099_17240, DW099_17235, DW099_17180, DW099_17175, DW099_15235, DW099_15230, DW099_15225, DW099_00165, DW099_00170 -> Glucose metabolic process
pflA, pflB, DW099_10945, DW099_11130, DW099_11135, DW099_17340, DW099_17335, DW099_17180, DW099_17175, DW099_00165, DW099_00170 -> Glycine radical, and Organic radical enzyme activase
DW099_11130, DW099_11135, DW099_17340, DW099_17335, DW099_00165, DW099_00170 -> Organic radical enzyme activase, and Glycine radical
DW099_17255, DW099_17250, DW099_17245, DW099_17240, DW099_17235 -> Glycine radical, and Cysteine synthase activity
DW099_04125, DW099_04130, DW099_04135, DW099_04140, DW099_04145 -> Mixed, incl. AraC-like ligand binding domain, and Predicted metal-binding protein (DUF2284)
DW099_10505, DW099_10510, DW099_10515, DW099_10520, GCA_900086585_00583, DW099_10525 -> Mixed, incl. Formate C-acetyltransferase glycine radical, conserved site, and Uncharacterized sodium-dependent transporter YocR/YhdH-like
DW099_17135, DW099_17125, DW099_17120, DW099_17110, proC-5 -> Mixed, incl. Protein of unknown function DUF554, and Glycyl radical enzyme, PFL2/glycerol dehydratase family
DW099_11470, DW099_11475, DW099_11480, DW099_11485, DW099_11495, DW099_11500, DW099_11505, DW099_11510, DW099_11520, DW099_11525, DW099_11530 -> Mixed, incl. Protein of unknown function DUF5058, and Xaa-Arg dipeptidase
DW099_11500, DW099_11505, DW099_11510, DW099_11520, DW099_11525, DW099_11530 -> Protein of unknown function DUF5058, and Xaa-Arg dipeptidase
DW099_11470, DW099_11475, DW099_11480, DW099_11485, DW099_11495 -> 4Fe-4S single cluster domain, and 4-hydroxyphenylacetate decarboxylase activity
GCA_900086585_00646, DW099_10845, GCA_900086585_00648, DW099_10850, DW099_10855, DW099_10860, DW099_10865, DW099_10870, DW099_10890, DW099_10895, DW099_10905, DW099_10910, DW099_11265, DW099_00255, DW099_00260, DW099_00265, DW099_00270, DW099_00420, DW099_00425, DW099_00430, DW099_00435, DW099_00440, DW099_00445, DW099_00450, DW099_00455, DW099_01030, DW099_01035, DW099_01045, DW099_01050, DW099_01055, DW099_01060, DW099_01065, DW099_01070, DW099_01075, DW099_01080, glsA, DW099_07690, DW099_07960, DW099_07965 -> Mixed, incl. Pentose and glucuronate interconversions, and Glyoxalase/Bleomycin resistance protein/Dihydroxybiphenyl dioxygenase
DW099_10890, DW099_10895, DW099_10905, DW099_10910, DW099_11265, DW099_00255, DW099_00260, DW099_00265, DW099_00270, DW099_00420, DW099_00425, DW099_00430, DW099_00435, DW099_00440, DW099_00445, DW099_00450, DW099_00455, DW099_01030, DW099_01035, DW099_01045, DW099_01050, DW099_01055, DW099_01060, DW099_01065, DW099_01070, DW099_01075, DW099_01080, glsA, DW099_07690, DW099_07960, DW099_07965 -> Mixed, incl. Glyoxalase/Bleomycin resistance protein/Dihydroxybiphenyl dioxygenase, and GroES-like superfamily
DW099_10890, DW099_10895, DW099_10905, DW099_10910, DW099_11265, DW099_00255, DW099_00260, DW099_00265, DW099_00270, DW099_00420, DW099_00425, DW099_00430, DW099_00435, DW099_00440, DW099_00445, DW099_00450, DW099_00455, DW099_07690, DW099_07960, DW099_07965 -> Mixed, incl. Glyoxalase/Bleomycin resistance protein/Dihydroxybiphenyl dioxygenase, and GroES-like superfamily
DW099_11265, DW099_00420, DW099_00425, DW099_00430, DW099_00435, DW099_00440, DW099_00445, DW099_00450, DW099_00455, DW099_07960, DW099_07965 -> Mixed, incl. GroES-like superfamily, and Xylose isomerase-like superfamily
DW099_11265, DW099_00425, DW099_00430, DW099_00435, DW099_00450 -> Polyketide synthase, enoylreductase domain, and Xylose isomerase-like superfamily
rpmG, rplI, rpsR, rpmE, rpmI, rplT, rpsT, rplS, rpmA, rplU, rpmF, rpmB -> Structural constituent of ribosome
DW099_10890, DW099_10895, DW099_10905, DW099_10910, DW099_07690 -> S-adenosylmethionine cycle, and Ascorbate and aldarate metabolism
DW099_01030, DW099_01035, DW099_01045, DW099_01050, DW099_01055, DW099_01060, DW099_01065, DW099_01070, DW099_01075, DW099_01080, glsA -> Mixed, incl. Class II aldolase/adducin N-terminal domain superfamily, and NYN domain
DW099_01065, DW099_01070, DW099_01075, DW099_01080, glsA -> Class II aldolase/adducin N-terminal domain superfamily, and NYN domain
rplI, rpsR, rplS, rpmA, rplU -> Translation protein SH3-like domain superfamily, and Structural constituent of ribosome
DW099_10850, DW099_10855, DW099_10860, DW099_10865, DW099_10870 -> Mixed, incl. Glycolate oxidase complex, and FAD dependent oxidoreductase
GCA_900086585_02635, DW099_01785, DW099_01790, DW099_01795, DW099_01800, DW099_01805, DW099_01840 -> Mixed, incl. NifU-like domain, and PAS fold-4
GCA_900086585_00064, DW099_15330, dapD, dapB, dapA, DW099_15825, cysK, DW099_19540, DW099_19535, cysS, cysE, dapF, lysA, DW099_11140, hisD, cysK-3, dapB-2, aroK, DW099_16485, DW099_14165, DW099_00950, DW099_01320, aroF-2, DW099_01630, aroB-2, aroA, aroC, DW099_01650, aroK-2, aroQ, DW099_01665, DW099_01670, DW099_01675, DW099_01680, DW099_01755, DW099_02425, DW099_02870, DW099_03060, metAA, dapB-3, DW099_05385, DW099_06770, asd, dapA-2, DW099_08000, metF, DW099_08870, DW099_08875, DW099_08880, DW099_09875, hisI, hisF, hisA, hisH, hisB, hisC, hisG, DW099_09915 -> Amino-acid biosynthesis, and Sulfur amino acid metabolic process
